Lipid metabolism > lipid trafficking > endoplasmic reticulum-plastid lipid transfer > lipid trafficking cofactor (TGD5)
Petunia axillaris, MapMan bin assignment (PLAZA 5.0)

Identifier: 5.8.2.4
Parent bin: Lipid metabolism > lipid trafficking > endoplasmic reticulum-plastid lipid transfer

Genes assigned to this bin (1):
- Peaxi162Scf00081g00118
